TCA cycle in Acetobacter pasteurianus IFO 3283-01

Genome GCF_000010825.1 (Alphaproteobacteria); 10 of 16 orthologous groups present.

- GltA, Citrate synthase (COG0372; EC 2.3.3.16): APA01_RS01810 (WP_012812437.1, 388 aa), APA01_RS05395 (WP_012812828.1, 436 aa)
  oxaloacetate + acetyl-CoA + H2O = citrate + CoA + H(+)
- AcnA, Aconitase A (COG1048; EC 4.2.1.3): APA01_RS12760 (WP_003624593.1, 897 aa)
  citrate = D-threo-isocitrate
- Icd, Isocitrate dehydrogenase (COG0538; EC 1.1.1.42): APA01_RS03165 (WP_012812609.1, 406 aa)
  D-threo-isocitrate + NADP(+) = 2-oxoglutarate + CO2 + NADPH
- LeuB, Isocitrate dehydrogenase (COG0473; EC 1.1.1.42): APA01_RS05265 (WP_003622925.1, 343 aa), APA01_RS16435 (WP_014456994.1, 374 aa)
  D-threo-isocitrate + NADP(+) = 2-oxoglutarate + CO2 + NADPH
- SucA, 2-oxoglutarate dehydrogenase complex, dehydrogenase (E1) component (COG0567; EC 1.2.4.2): APA01_RS03865 (WP_004448960.1, 957 aa)
  N(6)-[(R)-lipoyl]-L-lysyl-[protein] + 2-oxoglutarate + H(+) = N(6)-[(R)-S(8)-succinyldihydrolipoyl]-L-lysyl-[protein] + CO2
- SdhA, Succinate dehydrogenase, flavoprotein subunit (COG1053; EC 1.3.5.1): APA01_RS00160 (WP_003624932.1, 603 aa)
  a quinone + succinate = fumarate + a quinol
- SdhB/FrdB, Succinate dehydrogenase, Fe-S protein subunit (COG0479; EC 1.3.5.1): APA01_RS00165 (WP_003624930.1, 260 aa)
  a quinone + succinate = fumarate + a quinol
- TtdA, Fumarate hydratase class I, N-terminal domain (COG1951; EC 4.2.1.2): APA01_RS12675 (WP_014457539.1, 550 aa)
  (S)-malate = fumarate + H2O
- FumA, Fumarate hydratase class I, C-terminal domain (COG1838; EC 4.2.1.2): APA01_RS12675 (WP_014457539.1, 550 aa)
  (S)-malate = fumarate + H2O
- FumC, Fumarase hydratase, class II (COG0114; EC 4.2.1.2): APA01_RS07375 (WP_003625936.1, 482 aa)
  (S)-malate = fumarate + H2O
Not found in this genome: AcnB (COG1049), IcdM (COG2838), SucD (COG0074), SucC (COG0045), Mdh (COG0039), AllD (COG2055)
